L-leucine biosynthesis in Paenarthrobacter aurescens TC1

Class: Amino-acid biosynthesis. Proteins placed by automatic annotation (unreviewed entries).

Sub-pathway: L-leucine from 3-methyl-2-oxobutanoate
Step 3 of 4: 3-isopropylmalate dehydrogenase (EC 1.1.1.85). Genes: leuB (AAur_2498, A1R7L0)
  (2R,3S)-3-isopropylmalate + NAD(+) = 4-methyl-2-oxopentanoate + CO2 + NADH [RHEA:32271]
Step 4 of 4: branched-chain-amino-acid transaminase (EC 2.6.1.42). Genes: ilvE (AAur_2497, A1R7K9)
  L-valine + 2-oxoglutarate = 3-methyl-2-oxobutanoate + L-glutamate [RHEA:24813]
  L-leucine + 2-oxoglutarate = 4-methyl-2-oxopentanoate + L-glutamate [RHEA:18321]
  L-isoleucine + 2-oxoglutarate = (S)-3-methyl-2-oxopentanoate + L-glutamate [RHEA:24801]
